Pathway: Bacterial secretion system - Listeria monocytogenes L312 (serotype 4b)
KEGG pathway lmol03070
Organism: Listeria monocytogenes L312 (serotype 4b) (Prokaryotes > Bacteria > Bacilli > Listeria)
Projected from a reference pathway through KEGG orthologs, so not all of it need apply to this organism.
Class: Environmental Information Processing > Membrane transport

[Genes]
secDF (LMOL312_1525): protein-export membrane protein SecDF [K12257]
secE (LMOL312_0242): preprotein translocase, SecE subunit [K03073]
secG (LMOL312_2411): preprotein translocase, SecG subunit [K03075]
secY (LMOL312_2572): preprotein translocase, SecY subunit [K03076]
yajC (LMOL312_1527): preprotein translocase subunit [K03210]
oxaA2 (LMOL312_1376): inner membrane protein oxaA2 precursor [K03217]
oxaA1 (LMOL312_2818): membrane protein OxaA 1 precursor [K03217]
secA2 (LMOL312_0591): preprotein translocase, SecA subunit [K03070; EC 7.4.2.8]
secA (LMOL312_2470): preprotein translocase, SecA subunit [K03070; EC 7.4.2.8]
ftsY (LMOL312_1811): cell division ABC transporter, substrate-binding protein [K03110]
ffh (LMOL312_1809): signal recognition particle protein [K03106; EC 3.6.5.4]
tatA (LMOL312_0361): Sec-independent protein translocase [K03116]
tatC (LMOL312_0360): Sec-independent protein translocase [K03118]
